Hydrogen sulfide biosynthesis in Duganella phyllosphaerae

Class: Sulfur metabolism. Proteins placed by automatic annotation (unreviewed entries).

Sub-pathway: sulfite from sulfate
Step 2 of 3: adenylyl-sulfate kinase (EC 2.7.1.25). Genes: cysC (DUPY_32220, A0A1E7WI42)
  adenosine 5'-phosphosulfate + ATP = 3'-phosphoadenylyl sulfate + ADP + H(+) [RHEA:24152]
